# Rheumatoid arthritis - Chionomys nivalis (European snow vole)
KEGG pathway cnl05323
Organism: Chionomys nivalis (European snow vole) (Eukaryotes > Animals > Mammals > Rodents)
Projected from a reference pathway through KEGG orthologs, so not all of it need apply to this organism.
Only part of this genome's gene assignments is listed here.
Class: Human Diseases > Immune disease

[Interactions and regulation (reference wiring, genes placed by orthology)]
  Angpt1 binds Tek.
  Tlr2 indirectly activates Jun/Fos.
  Tnfsf11 activates Tnfrsf11a.

[Genes]
  130885783: cathepsin L [K01365; EC 3.4.22.15]
  Ctsk (130890175): cathepsin K [K01371; EC 3.4.22.38]
  130873409: matrix metalloproteinase-3 (stromelysin 1, progelatinase) [K01394; EC 3.4.24.17]
  Atp6v1h (130887906): V-type H+-transporting ATPase subunit H [K02144]
  Atp6v1a (130871002): V-type H+-transporting ATPase subunit A [K02145; EC 7.1.2.2]
  Atp6v0d1 (130863598): V-type H+-transporting ATPase subunit d [K02146]
  Atp6v0d2 (130888134): V-type H+-transporting ATPase subunit d [K02146]
  Atp6v1b2 (130863007): V-type H+-transporting ATPase subunit B [K02147]
  Atp6v1b1 (130880184): V-type H+-transporting ATPase subunit B [K02147]
  Atp6v1c2 (130872248): V-type H+-transporting ATPase subunit C [K02148]
  Atp6v1c1 (130888650): V-type H+-transporting ATPase subunit C [K02148]
  Atp6v1d (130882342): V-type H+-transporting ATPase subunit D [K02149]
  Atp6v1e1 (130887292): V-type H+-transporting ATPase subunit E [K02150]
  Atp6v1e2 (130887391): V-type H+-transporting ATPase subunit E [K02150]
  130880407: V-type H+-transporting ATPase subunit F [K02151]
  Atp6v1f (130881950): V-type H+-transporting ATPase subunit F [K02151]
  Atp6v1g2 (130862402): V-type H+-transporting ATPase subunit G [K02152]
  130873388: V-type H+-transporting ATPase subunit G [K02152]
  Atp6v1g3 (130875128): V-type H+-transporting ATPase subunit G [K02152]
  Atp6v1g1 (130884193): V-type H+-transporting ATPase subunit G [K02152]
  130863901: V-type H+-transporting ATPase subunit e [K02153]
  Atp6v0e2 (130878057): V-type H+-transporting ATPase subunit e [K02153]
  Atp6v0e1 (130878699): V-type H+-transporting ATPase subunit e [K02153]
  130867656: V-type H+-transporting ATPase subunit a [K02154]
  Atp6v0a2 (130871052): V-type H+-transporting ATPase subunit a [K02154]
  Atp6v0a4 (130871710): V-type H+-transporting ATPase subunit a [K02154]
  Atp6v0a1 (130877218): V-type H+-transporting ATPase subunit a [K02154]
  Tcirg1 (130879482): V-type H+-transporting ATPase subunit a [K02154]
  Tnf (130862300): tumor necrosis factor superfamily, member 2 [K03156]
  Atp6v0b (130883750): V-type H+-transporting ATPase 21kDa proteolipid subunit [K03661]
  Atp6ap1 (130868262): V-type H+-transporting ATPase S1 subunit [K03662]
  Fos (130883146): proto-oncogene protein c-fos [K04379]
  Jun (130884233): transcription factor AP-1 [K04448]
  Il1b (130881861): interleukin 1 beta [K04519]
  Flt1 (130870964): FMS-like tyrosine kinase 1 [K05096; EC 2.7.10.1]
  Tek (130883697): endothelial-specific receptor tyrosine kinase [K05121; EC 2.7.10.1]
  Tnfrsf11a (130874783): tumor necrosis factor receptor superfamily member 11A [K05147]
  Il6 (130887863): interleukin 6 [K05405]
  130878151: C-C motif chemokine 3-like [K05408]
  Il11 (130870352): interleukin 11 [K05417]
  Il23a (130866646): interleukin 23 subunit alpha [K05426]
  Csf2 (130878606): granulocyte-macrophage colony-stimulating factor [K05427]
  Il15 (130863673): interleukin 15 [K05433]
  Csf1 (130890027): macrophage colony-stimulating factor 1 [K05453]
  Angpt1 (130889114): angiopoietin 1 [K05465]
  Tnfsf11 (130885304): tumor necrosis factor ligand superfamily member 11 [K05473]
  Tnfsf13 (130878017): tumor necrosis factor ligand superfamily member 13 [K05475]
  Tnfsf13b (130862795): tumor necrosis factor ligand superfamily member 13B [K05476]
  130872819: interleukin 18 [K05482]
  Il17a (130890369): interleukin 17A [K05489]
  130875856: C-X-C motif chemokine 2 [K05505]
  130876179: C-X-C motif chemokine 5/6 [K05506]
  Itgal (130879350): integrin alpha L [K05718]
  Itgb2 (130862370): integrin beta 2 [K06464]
  Cd28 (130869326): CD28 antigen [K06470]
  Ctla4 (130870296): cytotoxic T-lymphocyte-associated protein 4 [K06538]
  Cxcl12 (130877419): C-X-C motif chemokine 12 [K10031]
  Tlr2 (130865924): toll-like receptor 2 [K10159]
  Ccl5 (130878476): C-C motif chemokine 5 [K12499]
  Tgfb1 (130870486): transforming growth factor beta-1 [K13375]
  Tgfb2 (130874758): transforming growth factor beta-2 [K13376]
  Tgfb3 (130882534): transforming growth factor beta-3 [K13377]
  Acp5 (130873239): tartrate-resistant acid phosphatase type 5 [K14379; EC 3.1.3.2]
